L-serine biosynthesis in Patiriisocius marinistellae

Class: Amino-acid biosynthesis. Proteins placed by automatic annotation (unreviewed entries).

Sub-pathway: L-serine from 3-phospho-D-glycerate
Step 2 of 3: phosphoserine transaminase (EC 2.6.1.52). Genes: serC (ULMS_18310, A0A5J4FWG1)
  O-phospho-L-serine + 2-oxoglutarate = 3-phosphooxypyruvate + L-glutamate [RHEA:14329]
  4-(phosphooxy)-L-threonine + 2-oxoglutarate = (R)-3-hydroxy-2-oxo-4-phosphooxybutanoate + L-glutamate [RHEA:16573]
